Pathway: Protein processing in endoplasmic reticulum - Clostridium felsineum DSM 794
KEGG pathway cfb04141
Organism: Clostridium felsineum DSM 794 (Prokaryotes > Bacteria > Clostridia > Clostridium)
Derived from the reference map by orthology, which does not show that the pathway is active here.
Class: Genetic Information Processing > Folding, sorting and degradation

The endoplasmic reticulum (ER) is a subcellular organelle where proteins are folded with the help of lumenal chaperones. Newly synthesized peptides enter the ER via the sec61 pore and are glycosylated. Correctly folded proteins are packaged into transport vesicles that shuttle them to the Golgi complex. Misfolded proteins are retained within the ER lumen in complex with molecular chaperones. Proteins that are terminally misfolded bind to BiP and are directed toward degradation through the proteasome in a process called ER-associated degradation (ERAD). Accumulation of misfolded proteins in the ER causes ER stress and activates a signaling pathway called the unfolded protein response (UPR). In certain severe situations, however, the protective mechanisms activated by the UPR are not sufficient to restore normal ER function and cells die by apoptosis.

## Genes
htpG (CLFE_005700): molecular chaperone HtpG [K04079]
ftsH_3 (CLFE_018690): transitional endoplasmic reticulum ATPase [K13525]
